# Caprolactam degradation - Brevibacterium spongiae
KEGG pathway bspo00930
Organism: Brevibacterium spongiae (Prokaryotes > Bacteria > Actinomycetota > Brevibacterium)
The steps and any description are KEGG's general ones. This genome's genes are matched to them by orthology.
Class: Metabolism > Xenobiotics biodegradation and metabolism

Reactions:
- Cyclohexanone => epsilon-Caprolactone. Cyclohexanone + Oxygen + NADPH + H+ <=> epsilon-Caprolactone + NADP+ + H2O (R02231, EC 1.14.13.22). Catalysed by cyclohexanone monooxygenase: L1F31_01645, L1F31_01860.
- epsilon-Caprolactone => 6-Hydroxyhexanoic acid. epsilon-Caprolactone + H2O <=> 6-Hydroxyhexanoic acid (R03751, EC 3.1.1.83). Catalysed by epsilon-lactone hydrolase: L1F31_01650, L1F31_01865, L1F31_11510.
- Adipyl-CoA => 5-Carboxy-2-pentenoyl-CoA. Adipyl-CoA + FAD <=> 5-Carboxy-2-pentenoyl-CoA + FADH2 (R06943, EC 1.3.99.-). Catalysed by acyl-CoA dehydrogenase: L1F31_02460.
- 5-Carboxy-2-pentenoyl-CoA => (3S)-3-Hydroxyadipyl-CoA. 5-Carboxy-2-pentenoyl-CoA + H2O <=> (3S)-3-Hydroxyadipyl-CoA (R06942, EC 4.2.1.17). Catalysed by enoyl-CoA hydratase: L1F31_06205; 3-hydroxyacyl-CoA dehydrogenase / enoyl-CoA hydratase / 3-hydroxybutyryl-CoA epimerase: L1F31_05150.
- (3S)-3-Hydroxyadipyl-CoA => 3-Oxoadipyl-CoA. (3S)-3-Hydroxyadipyl-CoA + NAD+ <=> 3-Oxoadipyl-CoA + NADH + H+ (R06941, EC 1.1.1.35). Catalysed by 3-hydroxyacyl-CoA dehydrogenase / enoyl-CoA hydratase / 3-hydroxybutyryl-CoA epimerase: L1F31_05150.
- Cyclohexanol <=> Cyclohexanone. Cyclohexanone + NADH + H+ <=> Cyclohexanol + NAD+ (R02229, EC 1.1.1.163). Catalysed by cyclopentanol dehydrogenase: L1F31_01630.
